Gluconeogenesis in Streptococcus merionis

Class: Carbohydrate biosynthesis. Proteins placed by automatic annotation (unreviewed entries).

Member: glucose-6-phosphate isomerase (EC 5.3.1.9). Genes: gpi (SAMEA4412692_00289, A0A239SMC9)
  alpha-D-glucose 6-phosphate = beta-D-fructose 6-phosphate [RHEA:11816]
Member: triose-phosphate isomerase (EC 5.3.1.1). Genes: tpiA (SAMEA4412692_00945, A0A239STM9)
  D-glyceraldehyde 3-phosphate = dihydroxyacetone phosphate [RHEA:18585]
Member: phosphoenolpyruvate carboxykinase (ATP) (EC 4.1.1.49). Genes: pckA (SAMEA4412692_00176, A0A239SNQ5)
  oxaloacetate + ATP = phosphoenolpyruvate + ADP + CO2 [RHEA:18617]
Member: L-serine ammonia-lyase (EC 4.3.1.17). Genes: sdhB (SAMEA4412692_01814, A0A239T035)
  L-serine = pyruvate + NH4(+) [RHEA:19169]
